Mycolic acid biosynthesis - Corynebacterium endometrii
KEGG pathway cee00074
Organism: Corynebacterium endometrii (Prokaryotes > Bacteria > Actinomycetota > Corynebacterium)
The steps and any description are KEGG's general ones. This genome's genes are matched to them by orthology.
Class: Metabolism > Lipid metabolism

Mycolic acids are alpha-alkyl, beta-hydroxy long-chain fatty acids, which are essential components of the cell walls of mycobacteria and related bacteria such as Nocardia and Rhodococcus. The structures of mycolic acids are composed of a meromycolic chain and an alpha-branch. Functional groups and carbon chain lengths vary depending on the genus, species and strain levels of bacteria. Corynebacteria also synthesize mycolic acids, called corynomycolic acids, which are shorter and less modified than mycobacterial mycolic acids. In mycobacteria, the biosynthetic pathway starts with de novo synthesis and elongation of fatty acids by FAS I and FAS II, respectively. FAS II products undergo further elongation, desaturation and modification to produce meromycolic acids, while carboxylation of very-long-chain acyl-CoA further elongated by FAS I yields carboxyacyl-CoA (alpha-branch). Mycolic beta-ketoester formed by condensation of the activated meromycolic chain and the carboxylated acyl chain, upon reduction, leads to the mature mycolate, TMM (trehalose monomycolate). Mycolyltransferase (Ag85) then catalyzes the transfer of a mycolate from TMM to the cell wall arabinogalactan and to other TMMs to form mAGP and TDM (trehalose dimycolate), respectively.

Mycolic acid biosynthesis, meromycolic acid + alpha-carboxyacyl-CoA + trehalose => TMM => TDM/mAGP/GMM (module M00887, complete in this genome):
1. Very-long-chain acyl-CoA => Very-long-chain alpha-carboxyacyl-CoA. ATP + Very-long-chain acyl-CoA + HCO3- <=> ADP + Orthophosphate + Very-long-chain alpha-carboxyacyl-CoA (R13256, EC 6.4.1.-). Catalysed by acetyl-CoA/propionyl-CoA/long-chain acyl-CoA carboxylase, biotin carboxylase, biotin carboxyl carrier protein: accC (CENDO_02575), cfiB2 (CENDO_09540); long-chain acyl-CoA carboxylase carboxyl transferase subunit: accD3 (CENDO_10570); propionyl-CoA/long-chain acyl-CoA carboxylase carboxyl transferase subunit: accD1 (CENDO_02610), accD2 (CENDO_02615); acyl-CoA carboxylase epsilon subunit: CENDO_02605.
2. New starting compound: Meromycolic acid => Meromycoloyl-[acp Pks13]. ATP + Meromycolic acid + Acyl-carrier protein <=> AMP + Diphosphate + Meromycoloyl-[acp Pks13] (R13274, EC 6.2.1.-). Catalysed by fatty acyl-AMP ligase FadD32: CENDO_10580.
3. Meromycoloyl-[acp Pks13] + Very-long-chain alpha-carboxyacyl-CoA + alpha,alpha-Trehalose => Trehalose mycolic-beta-ketoester. Meromycoloyl-[acp] + Very-long-chain alpha-carboxyacyl-CoA + alpha,alpha-Trehalose <=> Trehalose mycolic-beta-ketoester + CoA + CO2 + Acyl-carrier protein (R13275). Catalysed by polyketide synthase 13: ppsA (CENDO_10575).
4. Trehalose mycolic-beta-ketoester => Trehalose monomycolate. Trehalose monomycolate + NADP+ <=> Trehalose mycolic-beta-ketoester + NADPH + H+ (R13276). Catalysed by mycolic acid reductase: fabG4 (CENDO_08970).
5. Trehalose monomycolate => Trehalose dimycolate. 2 Trehalose monomycolate <=> alpha,alpha-Trehalose + Trehalose dimycolate (R13277, EC 2.3.1.122). Catalysed by diacylglycerol O-acyltransferase / trehalose O-mycolyltransferase / mycolyltransferase Ag85: fbpB2 (CENDO_10600).
6. From the product of step 4: Trehalose monomycolate => mAGP. Trehalose monomycolate + AGP <=> alpha,alpha-Trehalose + mAGP (R13278, EC 2.3.1.-). Catalysed by diacylglycerol O-acyltransferase / trehalose O-mycolyltransferase / mycolyltransferase Ag85: fbpB2.
7. From the product of step 4: Trehalose monomycolate + D-Glucose => Glucose monomycolate. Trehalose monomycolate + D-Glucose <=> alpha,alpha-Trehalose + Glucose monomycolate (R13280, EC 2.3.1.-). Catalysed by diacylglycerol O-acyltransferase / trehalose O-mycolyltransferase / mycolyltransferase Ag85: fbpB2.

Further reactions:
- Acetyl-CoA => Malonyl-CoA. ATP + Acetyl-CoA + HCO3- <=> ADP + Orthophosphate + Malonyl-CoA (R00742, EC 6.4.1.2). Catalysed by acetyl-CoA/propionyl-CoA/long-chain acyl-CoA carboxylase, biotin carboxylase, biotin carboxyl carrier protein: accC, cfiB2.
- Malonyl-CoA + Acyl-carrier protein => Malonyl-[acyl-carrier protein]. Malonyl-CoA + Acyl-carrier protein <=> CoA + Malonyl-[acyl-carrier protein] (R01626, EC 2.3.1.-). Catalysed by fatty acid synthase, bacteria type: CENDO_01490, kasB (CENDO_09050).
- Apo-[acyl-carrier protein] => Acyl-carrier protein. CoA + Apo-[acyl-carrier protein] <=> Adenosine 3',5'-bisphosphate + Acyl-carrier protein (R01625, EC 2.7.8.7). Catalysed by holo-[acyl-carrier protein] synthase: acpS (CENDO_09045); enterobactin synthetase component D / holo-[acyl-carrier protein] synthase: npt (CENDO_06970).

Other genes on the map:
- acpM (CENDO_08145): Meromycolate extension acyl carrier protein [K02078]

Modules complete in this genome:
- Mycolic acid biosynthesis, meromycolic acid + alpha-carboxyacyl-CoA + trehalose => TMM => TDM/mAGP/GMM (M00887)
